Organism: Acidiluteibacter ferrifornacis. Proteins placed by automatic annotation (unreviewed entries).

Sub-pathway: 2-amino-4-hydroxy-6-hydroxymethyl-7,8-dihydropteridine diphosphate from 7,8-dihydroneopterin triphosphate
Step 3 of 4: dihydroneopterin aldolase (EC 4.1.2.25). Genes: folB (GQN54_02835, A0A6N9NEH6)
  7,8-dihydroneopterin = 6-hydroxymethyl-7,8-dihydropterin + glycolaldehyde [RHEA:10540]

Sub-pathway: 5,6,7,8-tetrahydrofolate from 7,8-dihydrofolate
Step 1 of 1: dihydrofolate reductase (EC 1.5.1.3). Genes: GQN54_04290 (A0A6N9NII3)
  (6S)-5,6,7,8-tetrahydrofolate + NADP(+) = 7,8-dihydrofolate + NADPH + H(+) [RHEA:15009]

Not placed at a step:
Other members. Genes: folK (GQN54_08650, A0A6N9NM42)

Pathway: tetrahydrofolate biosynthesis (cofactor biosynthesis) in Acidiluteibacter ferrifornacis.
